ORGLA11G0070000 targets (part 5 of 15)
Oryza glaberrima, PlantRegMap

Genes with the motif in their promoter, continued:
ORGLA01G0003800 ORGLA01G0003900 ORGLA01G0004100 ORGLA01G0004300 ORGLA01G0004400 ORGLA01G0004500 ORGLA01G0004700 ORGLA01G0005200 ORGLA01G0005500 ORGLA01G0005600 ORGLA01G0005700 ORGLA01G0006000 ORGLA01G0006200 ORGLA01G0006300 ORGLA01G0006600 ORGLA01G0006800 ORGLA01G0006900 ORGLA01G0007000 ORGLA01G0007100 ORGLA01G0007200 ORGLA01G0007500 ORGLA01G0007600 ORGLA01G0007700 ORGLA01G0007800 ORGLA01G0008000
ORGLA01G0008100 ORGLA01G0008200 ORGLA01G0008300 ORGLA01G0008400 ORGLA01G0008800 ORGLA01G0009000 ORGLA01G0009800 ORGLA01G0009900 ORGLA01G0010000 ORGLA01G0010500 ORGLA01G0010700 ORGLA01G0011100 ORGLA01G0011300 ORGLA01G0011400 ORGLA01G0011500 ORGLA01G0011800 ORGLA01G0011900 ORGLA01G0012000 ORGLA01G0012100 ORGLA01G0012200 ORGLA01G0012400 ORGLA01G0012600 ORGLA01G0012800 ORGLA01G0013100 ORGLA01G0013200
ORGLA01G0013300 ORGLA01G0013600 ORGLA01G0013700 ORGLA01G0013800 ORGLA01G0013900 ORGLA01G0014200 ORGLA01G0014300 ORGLA01G0014700 ORGLA01G0015100 ORGLA01G0015300 ORGLA01G0015400 ORGLA01G0015500 ORGLA01G0015600 ORGLA01G0015800 ORGLA01G0015900 ORGLA01G0016000 ORGLA01G0016100 ORGLA01G0016200 ORGLA01G0016300 ORGLA01G0016400 ORGLA01G0016500 ORGLA01G0016600 ORGLA01G0016700 ORGLA01G0016800 ORGLA01G0016900
ORGLA01G0017100 ORGLA01G0017500 ORGLA01G0017600 ORGLA01G0017800 ORGLA01G0018200 ORGLA01G0018300 ORGLA01G0018400 ORGLA01G0018700 ORGLA01G0019000 ORGLA01G0019500 ORGLA01G0019600 ORGLA01G0019800 ORGLA01G0020200 ORGLA01G0020400 ORGLA01G0020500 ORGLA01G0021100 ORGLA01G0021400 ORGLA01G0021600 ORGLA01G0021800 ORGLA01G0022000 ORGLA01G0022100 ORGLA01G0022200 ORGLA01G0022300 ORGLA01G0022600 ORGLA01G0022700
ORGLA01G0022900 ORGLA01G0023000 ORGLA01G0023100 ORGLA01G0023200 ORGLA01G0023300 ORGLA01G0023500 ORGLA01G0023700 ORGLA01G0023800 ORGLA01G0024000 ORGLA01G0024200 ORGLA01G0024300 ORGLA01G0024400 ORGLA01G0024800 ORGLA01G0024900 ORGLA01G0025200 ORGLA01G0025400 ORGLA01G0025500 ORGLA01G0025900 ORGLA01G0026000 ORGLA01G0026100 ORGLA01G0026200 ORGLA01G0026300 ORGLA01G0026500 ORGLA01G0026800 ORGLA01G0026900
ORGLA01G0027100 ORGLA01G0027500 ORGLA01G0027800 ORGLA01G0027900 ORGLA01G0028600 ORGLA01G0028700 ORGLA01G0028900 ORGLA01G0029000 ORGLA01G0029100 ORGLA01G0029200 ORGLA01G0029500 ORGLA01G0029700 ORGLA01G0029800 ORGLA01G0029900 ORGLA01G0030000 ORGLA01G0030100 ORGLA01G0030200 ORGLA01G0030300 ORGLA01G0030400 ORGLA01G0030500 ORGLA01G0030800 ORGLA01G0031700 ORGLA01G0031800 ORGLA01G0031900 ORGLA01G0032100
ORGLA01G0032200 ORGLA01G0032300 ORGLA01G0032400 ORGLA01G0032600 ORGLA01G0032700 ORGLA01G0033200 ORGLA01G0033300 ORGLA01G0033400 ORGLA01G0033500 ORGLA01G0033800 ORGLA01G0034100 ORGLA01G0034200 ORGLA01G0034300 ORGLA01G0034500 ORGLA01G0034600 ORGLA01G0034800 ORGLA01G0035100 ORGLA01G0035900 ORGLA01G0036000 ORGLA01G0036100 ORGLA01G0036200 ORGLA01G0036400 ORGLA01G0036500 ORGLA01G0036600 ORGLA01G0036700
ORGLA01G0036800 ORGLA01G0036900 ORGLA01G0037000 ORGLA01G0037100 ORGLA01G0037200 ORGLA01G0037300 ORGLA01G0037600 ORGLA01G0038000 ORGLA01G0038300 ORGLA01G0038500 ORGLA01G0038600 ORGLA01G0039200 ORGLA01G0039400 ORGLA01G0039500 ORGLA01G0039800 ORGLA01G0040100 ORGLA01G0040200 ORGLA01G0040400 ORGLA01G0040500 ORGLA01G0040600 ORGLA01G0040900 ORGLA01G0041000 ORGLA01G0041100 ORGLA01G0041300 ORGLA01G0041400
ORGLA01G0041500 ORGLA01G0041800 ORGLA01G0041900 ORGLA01G0042200 ORGLA01G0042400 ORGLA01G0042500 ORGLA01G0042600 ORGLA01G0042800 ORGLA01G0042900 ORGLA01G0043000 ORGLA01G0043100 ORGLA01G0043600 ORGLA01G0043700 ORGLA01G0043800 ORGLA01G0043900 ORGLA01G0044100 ORGLA01G0044300 ORGLA01G0044500 ORGLA01G0044600 ORGLA01G0045200 ORGLA01G0045300 ORGLA01G0045400 ORGLA01G0045600 ORGLA01G0045700 ORGLA01G0045800
ORGLA01G0045900 ORGLA01G0046100 ORGLA01G0046200 ORGLA01G0046300 ORGLA01G0046500 ORGLA01G0046700 ORGLA01G0046800 ORGLA01G0046900 ORGLA01G0047000 ORGLA01G0047100 ORGLA01G0047200 ORGLA01G0047400 ORGLA01G0047700 ORGLA01G0047800 ORGLA01G0048000 ORGLA01G0048300 ORGLA01G0048400 ORGLA01G0048600 ORGLA01G0048700 ORGLA01G0048900 ORGLA01G0049000 ORGLA01G0049200 ORGLA01G0049300 ORGLA01G0049400 ORGLA01G0049700
ORGLA01G0049900 ORGLA01G0050000 ORGLA01G0050200 ORGLA01G0050600 ORGLA01G0050900 ORGLA01G0051000 ORGLA01G0051100 ORGLA01G0051200 ORGLA01G0051300 ORGLA01G0051400 ORGLA01G0051500 ORGLA01G0051600 ORGLA01G0051700 ORGLA01G0051800 ORGLA01G0051900 ORGLA01G0052500 ORGLA01G0052600 ORGLA01G0052700 ORGLA01G0052800 ORGLA01G0052900 ORGLA01G0053000 ORGLA01G0053100 ORGLA01G0053200 ORGLA01G0053400 ORGLA01G0053500
ORGLA01G0053800 ORGLA01G0053900 ORGLA01G0054100 ORGLA01G0054300 ORGLA01G0054400 ORGLA01G0054900 ORGLA01G0055200 ORGLA01G0055300 ORGLA01G0055600 ORGLA01G0055700 ORGLA01G0055800 ORGLA01G0055900 ORGLA01G0056000 ORGLA01G0056100 ORGLA01G0056200 ORGLA01G0056400 ORGLA01G0056600 ORGLA01G0056700 ORGLA01G0056900 ORGLA01G0057100 ORGLA01G0057200 ORGLA01G0057300 ORGLA01G0057500 ORGLA01G0057600 ORGLA01G0057800
ORGLA01G0057900 ORGLA01G0058000 ORGLA01G0058200 ORGLA01G0058300 ORGLA01G0058400 ORGLA01G0058500 ORGLA01G0058700 ORGLA01G0058800 ORGLA01G0059100 ORGLA01G0059300 ORGLA01G0059500 ORGLA01G0059600 ORGLA01G0059700 ORGLA01G0059800 ORGLA01G0059900 ORGLA01G0060100 ORGLA01G0060200 ORGLA01G0060400 ORGLA01G0060500 ORGLA01G0060700 ORGLA01G0060800 ORGLA01G0060900 ORGLA01G0061000 ORGLA01G0061200 ORGLA01G0061300
ORGLA01G0061400 ORGLA01G0061600 ORGLA01G0061700 ORGLA01G0061800 ORGLA01G0061900 ORGLA01G0062000 ORGLA01G0062200 ORGLA01G0062400 ORGLA01G0062500 ORGLA01G0062600 ORGLA01G0062700 ORGLA01G0062900 ORGLA01G0063100 ORGLA01G0063700 ORGLA01G0063800 ORGLA01G0064000 ORGLA01G0064100 ORGLA01G0064400 ORGLA01G0064500 ORGLA01G0064700 ORGLA01G0064900 ORGLA01G0065100 ORGLA01G0065200 ORGLA01G0065300 ORGLA01G0065500
ORGLA01G0065700 ORGLA01G0065800 ORGLA01G0066100 ORGLA01G0066200 ORGLA01G0066600 ORGLA01G0066700 ORGLA01G0066900 ORGLA01G0067000 ORGLA01G0067100 ORGLA01G0067300 ORGLA01G0067500 ORGLA01G0067600 ORGLA01G0068000 ORGLA01G0068300 ORGLA01G0068400 ORGLA01G0068800 ORGLA01G0068900 ORGLA01G0069300 ORGLA01G0069400 ORGLA01G0069500 ORGLA01G0069600 ORGLA01G0069700 ORGLA01G0069800 ORGLA01G0069900 ORGLA01G0070100
ORGLA01G0070200 ORGLA01G0070300 ORGLA01G0070400 ORGLA01G0070500 ORGLA01G0070700 ORGLA01G0070900 ORGLA01G0071000 ORGLA01G0071100 ORGLA01G0071200 ORGLA01G0071300 ORGLA01G0071500 ORGLA01G0071600 ORGLA01G0071700 ORGLA01G0071800 ORGLA01G0071900 ORGLA01G0072200 ORGLA01G0072300 ORGLA01G0072400 ORGLA01G0072500 ORGLA01G0072600 ORGLA01G0072800 ORGLA01G0072900 ORGLA01G0073300 ORGLA01G0073400 ORGLA01G0073600
ORGLA01G0073700 ORGLA01G0073800 ORGLA01G0073900 ORGLA01G0074000 ORGLA01G0074100 ORGLA01G0074200 ORGLA01G0074300 ORGLA01G0074600 ORGLA01G0074700 ORGLA01G0075200 ORGLA01G0075400 ORGLA01G0075500 ORGLA01G0075700 ORGLA01G0076000 ORGLA01G0076300 ORGLA01G0076700 ORGLA01G0076800 ORGLA01G0076900 ORGLA01G0077600 ORGLA01G0077700 ORGLA01G0077800 ORGLA01G0077900 ORGLA01G0078000 ORGLA01G0078100 ORGLA01G0078200
ORGLA01G0078600 ORGLA01G0078700 ORGLA01G0078800 ORGLA01G0078900 ORGLA01G0079100 ORGLA01G0079200 ORGLA01G0079300 ORGLA01G0079400 ORGLA01G0079500 ORGLA01G0079600 ORGLA01G0079800 ORGLA01G0079900 ORGLA01G0080200 ORGLA01G0080400 ORGLA01G0080500 ORGLA01G0080700 ORGLA01G0080800 ORGLA01G0080900 ORGLA01G0081000 ORGLA01G0081200 ORGLA01G0081300 ORGLA01G0081500 ORGLA01G0081700 ORGLA01G0081900 ORGLA01G0082000
ORGLA01G0082300 ORGLA01G0082600 ORGLA01G0082700 ORGLA01G0082800 ORGLA01G0082900 ORGLA01G0083000 ORGLA01G0083100 ORGLA01G0083400 ORGLA01G0083600 ORGLA01G0083700 ORGLA01G0083800 ORGLA01G0084000 ORGLA01G0084100 ORGLA01G0084300 ORGLA01G0085600 ORGLA01G0085700 ORGLA01G0085900 ORGLA01G0086000 ORGLA01G0086100 ORGLA01G0086200 ORGLA01G0086300 ORGLA01G0086400 ORGLA01G0086700 ORGLA01G0086800 ORGLA01G0087000
ORGLA01G0087100 ORGLA01G0087300 ORGLA01G0087400 ORGLA01G0087500 ORGLA01G0087600 ORGLA01G0087800 ORGLA01G0087900 ORGLA01G0088000 ORGLA01G0088100 ORGLA01G0088300 ORGLA01G0088500 ORGLA01G0088700 ORGLA01G0088800 ORGLA01G0088900 ORGLA01G0089000 ORGLA01G0089300 ORGLA01G0089500 ORGLA01G0089600 ORGLA01G0089700 ORGLA01G0089900 ORGLA01G0090000 ORGLA01G0090100 ORGLA01G0090200 ORGLA01G0090300 ORGLA01G0090500
ORGLA01G0090600 ORGLA01G0090800 ORGLA01G0091000 ORGLA01G0091300 ORGLA01G0091800 ORGLA01G0092000 ORGLA01G0092100 ORGLA01G0092200 ORGLA01G0092500 ORGLA01G0092700 ORGLA01G0092800 ORGLA01G0092900 ORGLA01G0093000 ORGLA01G0093100 ORGLA01G0093200 ORGLA01G0093300 ORGLA01G0093600 ORGLA01G0093800 ORGLA01G0094100 ORGLA01G0094200 ORGLA01G0094300 ORGLA01G0094400 ORGLA01G0094500 ORGLA01G0094600 ORGLA01G0094700
ORGLA01G0094800 ORGLA01G0095200 ORGLA01G0095900 ORGLA01G0096000 ORGLA01G0096100 ORGLA01G0096200 ORGLA01G0096300 ORGLA01G0096400 ORGLA01G0096500 ORGLA01G0096600 ORGLA01G0096800 ORGLA01G0096900 ORGLA01G0097000 ORGLA01G0097100 ORGLA01G0097200 ORGLA01G0097500 ORGLA01G0097600 ORGLA01G0097700 ORGLA01G0097800 ORGLA01G0098000 ORGLA01G0098200 ORGLA01G0098600 ORGLA01G0098700 ORGLA01G0098900 ORGLA01G0099000
ORGLA01G0099400 ORGLA01G0099500 ORGLA01G0099600 ORGLA01G0099900 ORGLA01G0100000 ORGLA01G0100100 ORGLA01G0100200 ORGLA01G0100300 ORGLA01G0100500 ORGLA01G0100600 ORGLA01G0100800 ORGLA01G0100900 ORGLA01G0101000 ORGLA01G0101200 ORGLA01G0101400 ORGLA01G0101500 ORGLA01G0101900 ORGLA01G0102000 ORGLA01G0102100 ORGLA01G0102200 ORGLA01G0102400 ORGLA01G0102500 ORGLA01G0102800 ORGLA01G0102900 ORGLA01G0103000
ORGLA01G0103400 ORGLA01G0103700 ORGLA01G0103800 ORGLA01G0103900 ORGLA01G0104200 ORGLA01G0104300 ORGLA01G0104600 ORGLA01G0104800 ORGLA01G0104900 ORGLA01G0105000 ORGLA01G0105100 ORGLA01G0105400 ORGLA01G0105600 ORGLA01G0105700 ORGLA01G0105800 ORGLA01G0106100 ORGLA01G0106200 ORGLA01G0106300 ORGLA01G0106400 ORGLA01G0106500 ORGLA01G0106600 ORGLA01G0106900 ORGLA01G0107000 ORGLA01G0107300 ORGLA01G0107400
ORGLA01G0107500 ORGLA01G0107600 ORGLA01G0107700 ORGLA01G0108000 ORGLA01G0108200 ORGLA01G0108500 ORGLA01G0108900 ORGLA01G0109200 ORGLA01G0109300 ORGLA01G0109400 ORGLA01G0109600 ORGLA01G0109700 ORGLA01G0109800 ORGLA01G0109900 ORGLA01G0110000 ORGLA01G0110200 ORGLA01G0110400 ORGLA01G0110600 ORGLA01G0110700 ORGLA01G0111000 ORGLA01G0111300 ORGLA01G0111700 ORGLA01G0111800 ORGLA01G0112000 ORGLA01G0112100
ORGLA01G0112300 ORGLA01G0112500 ORGLA01G0112700 ORGLA01G0112900 ORGLA01G0113200 ORGLA01G0113300 ORGLA01G0113500 ORGLA01G0113700 ORGLA01G0114000 ORGLA01G0114100 ORGLA01G0114200 ORGLA01G0114300 ORGLA01G0114500 ORGLA01G0114600 ORGLA01G0114700 ORGLA01G0114900 ORGLA01G0115000 ORGLA01G0115100 ORGLA01G0115200 ORGLA01G0115300 ORGLA01G0115400 ORGLA01G0115500 ORGLA01G0115700 ORGLA01G0115800 ORGLA01G0115900
ORGLA01G0116100 ORGLA01G0116200 ORGLA01G0116300 ORGLA01G0116400 ORGLA01G0116500 ORGLA01G0116700 ORGLA01G0116800 ORGLA01G0117000 ORGLA01G0117300 ORGLA01G0117700 ORGLA01G0117900 ORGLA01G0118100 ORGLA01G0118200 ORGLA01G0118700 ORGLA01G0118800 ORGLA01G0119200 ORGLA01G0119500 ORGLA01G0120200 ORGLA01G0120500 ORGLA01G0120600 ORGLA01G0120900 ORGLA01G0121100 ORGLA01G0121300 ORGLA01G0121500 ORGLA01G0121800
ORGLA01G0122000 ORGLA01G0122300 ORGLA01G0122700 ORGLA01G0123100 ORGLA01G0123200 ORGLA01G0123300 ORGLA01G0123500 ORGLA01G0124000 ORGLA01G0124200 ORGLA01G0124300 ORGLA01G0124400 ORGLA01G0124500 ORGLA01G0125100 ORGLA01G0125400 ORGLA01G0125500 ORGLA01G0125600 ORGLA01G0125700 ORGLA01G0125800 ORGLA01G0125900 ORGLA01G0126000 ORGLA01G0126100 ORGLA01G0126400 ORGLA01G0126600 ORGLA01G0126700 ORGLA01G0126800
ORGLA01G0127100 ORGLA01G0127300 ORGLA01G0127500 ORGLA01G0127600 ORGLA01G0127800 ORGLA01G0128400 ORGLA01G0128800 ORGLA01G0128900 ORGLA01G0129300 ORGLA01G0129400 ORGLA01G0129700 ORGLA01G0129800 ORGLA01G0130400 ORGLA01G0130600 ORGLA01G0130700 ORGLA01G0130800 ORGLA01G0131000 ORGLA01G0131200 ORGLA01G0131400 ORGLA01G0131600 ORGLA01G0132100 ORGLA01G0132200 ORGLA01G0132500 ORGLA01G0132900 ORGLA01G0133000
ORGLA01G0133500 ORGLA01G0133700 ORGLA01G0133800 ORGLA01G0133900 ORGLA01G0134000 ORGLA01G0134100 ORGLA01G0134200 ORGLA01G0134300 ORGLA01G0134900 ORGLA01G0135200 ORGLA01G0135500 ORGLA01G0135600 ORGLA01G0135800 ORGLA01G0136000 ORGLA01G0136100 ORGLA01G0136200 ORGLA01G0136700 ORGLA01G0136900 ORGLA01G0137200 ORGLA01G0137400 ORGLA01G0137500 ORGLA01G0137600 ORGLA01G0137800 ORGLA01G0138000 ORGLA01G0138200
ORGLA01G0138300 ORGLA01G0139200 ORGLA01G0139500 ORGLA01G0139700 ORGLA01G0139900 ORGLA01G0140000 ORGLA01G0140100 ORGLA01G0140200 ORGLA01G0140500 ORGLA01G0140600 ORGLA01G0141000 ORGLA01G0141100 ORGLA01G0141200 ORGLA01G0141400 ORGLA01G0142200 ORGLA01G0142400 ORGLA01G0142500 ORGLA01G0142700 ORGLA01G0143000 ORGLA01G0143300 ORGLA01G0143400 ORGLA01G0143700 ORGLA01G0144000 ORGLA01G0144100 ORGLA01G0144300
ORGLA01G0144400 ORGLA01G0144500 ORGLA01G0144700 ORGLA01G0144800 ORGLA01G0145100 ORGLA01G0145300 ORGLA01G0145400 ORGLA01G0145500 ORGLA01G0145700 ORGLA01G0145900 ORGLA01G0146100 ORGLA01G0146300 ORGLA01G0146600 ORGLA01G0147400 ORGLA01G0147500 ORGLA01G0147700 ORGLA01G0148000 ORGLA01G0148100 ORGLA01G0148300 ORGLA01G0148600 ORGLA01G0148700 ORGLA01G0148800 ORGLA01G0149000 ORGLA01G0149100 ORGLA01G0149300
ORGLA01G0149500 ORGLA01G0149600 ORGLA01G0149700 ORGLA01G0149800 ORGLA01G0150000 ORGLA01G0150100 ORGLA01G0150300 ORGLA01G0150400 ORGLA01G0150500 ORGLA01G0150600 ORGLA01G0150700 ORGLA01G0150900 ORGLA01G0151200 ORGLA01G0151500 ORGLA01G0151900 ORGLA01G0152300 ORGLA01G0152500 ORGLA01G0152800 ORGLA01G0152900 ORGLA01G0153000 ORGLA01G0153400 ORGLA01G0153600 ORGLA01G0153700 ORGLA01G0153800 ORGLA01G0154000
ORGLA01G0154200 ORGLA01G0154500 ORGLA01G0154800 ORGLA01G0154900 ORGLA01G0155000 ORGLA01G0155100 ORGLA01G0155300 ORGLA01G0155500 ORGLA01G0155600 ORGLA01G0155800 ORGLA01G0155900 ORGLA01G0156100 ORGLA01G0156200 ORGLA01G0156300 ORGLA01G0156400 ORGLA01G0156500 ORGLA01G0156600 ORGLA01G0156700 ORGLA01G0157400 ORGLA01G0157600 ORGLA01G0157700 ORGLA01G0157900 ORGLA01G0158000 ORGLA01G0158200 ORGLA01G0158800
ORGLA01G0159000 ORGLA01G0159400 ORGLA01G0159500 ORGLA01G0159800 ORGLA01G0159900 ORGLA01G0160000 ORGLA01G0160200 ORGLA01G0160300 ORGLA01G0160400 ORGLA01G0160500 ORGLA01G0160600 ORGLA01G0160700 ORGLA01G0160800 ORGLA01G0160900 ORGLA01G0161000 ORGLA01G0161100 ORGLA01G0161300 ORGLA01G0161400 ORGLA01G0161900 ORGLA01G0162000 ORGLA01G0162100 ORGLA01G0162600 ORGLA01G0162700 ORGLA01G0162900 ORGLA01G0163000
ORGLA01G0163100 ORGLA01G0163200 ORGLA01G0163600 ORGLA01G0163900 ORGLA01G0164000 ORGLA01G0164200 ORGLA01G0164300 ORGLA01G0164400 ORGLA01G0164500 ORGLA01G0164900 ORGLA01G0165100 ORGLA01G0165600 ORGLA01G0165700 ORGLA01G0165800 ORGLA01G0166300 ORGLA01G0166400 ORGLA01G0166700 ORGLA01G0166800 ORGLA01G0166900 ORGLA01G0167000 ORGLA01G0167100 ORGLA01G0167300 ORGLA01G0167400 ORGLA01G0167700 ORGLA01G0167800
ORGLA01G0167900 ORGLA01G0168000 ORGLA01G0168100 ORGLA01G0168300 ORGLA01G0168400 ORGLA01G0168500 ORGLA01G0168800 ORGLA01G0169100 ORGLA01G0169400 ORGLA01G0169500 ORGLA01G0169600 ORGLA01G0170000 ORGLA01G0170200 ORGLA01G0170300 ORGLA01G0170700 ORGLA01G0170800 ORGLA01G0171000 ORGLA01G0171100 ORGLA01G0171200 ORGLA01G0171400 ORGLA01G0171700 ORGLA01G0171900 ORGLA01G0172000 ORGLA01G0172200 ORGLA01G0172400
ORGLA01G0172500 ORGLA01G0172700 ORGLA01G0173200 ORGLA01G0173400 ORGLA01G0173500 ORGLA01G0173800 ORGLA01G0174200 ORGLA01G0174300 ORGLA01G0174400 ORGLA01G0174900 ORGLA01G0175000 ORGLA01G0175200 ORGLA01G0175400 ORGLA01G0175800 ORGLA01G0175900 ORGLA01G0176100 ORGLA01G0176200 ORGLA01G0176400 ORGLA01G0176800 ORGLA01G0177000 ORGLA01G0177100 ORGLA01G0177200 ORGLA01G0177300 ORGLA01G0177400 ORGLA01G0177600
ORGLA01G0177700 ORGLA01G0178000 ORGLA01G0178200 ORGLA01G0178400 ORGLA01G0178600 ORGLA01G0178700 ORGLA01G0178900 ORGLA01G0179000 ORGLA01G0179100 ORGLA01G0179300 ORGLA01G0179400 ORGLA01G0179500 ORGLA01G0179600 ORGLA01G0179700 ORGLA01G0179800 ORGLA01G0180000 ORGLA01G0180100 ORGLA01G0180200 ORGLA01G0180300 ORGLA01G0180400 ORGLA01G0180600 ORGLA01G0180700 ORGLA01G0180800 ORGLA01G0181200 ORGLA01G0181300
ORGLA01G0181400 ORGLA01G0181500 ORGLA01G0181600 ORGLA01G0181800 ORGLA01G0181900 ORGLA01G0182000 ORGLA01G0182100 ORGLA01G0182300 ORGLA01G0182400 ORGLA01G0182500 ORGLA01G0182600 ORGLA01G0182800 ORGLA01G0182900 ORGLA01G0183000 ORGLA01G0183100 ORGLA01G0183200 ORGLA01G0183400 ORGLA01G0183500 ORGLA01G0183700 ORGLA01G0183900 ORGLA01G0184200 ORGLA01G0184400 ORGLA01G0184500 ORGLA01G0184600 ORGLA01G0184800
ORGLA01G0185100 ORGLA01G0185200 ORGLA01G0185300 ORGLA01G0185700 ORGLA01G0185800 ORGLA01G0185900 ORGLA01G0186000 ORGLA01G0186200 ORGLA01G0186500 ORGLA01G0186700 ORGLA01G0186800 ORGLA01G0186900 ORGLA01G0187000 ORGLA01G0187100 ORGLA01G0187300 ORGLA01G0187500 ORGLA01G0187600 ORGLA01G0187700 ORGLA01G0187900 ORGLA01G0188000 ORGLA01G0188300 ORGLA01G0188400 ORGLA01G0188600 ORGLA01G0188800 ORGLA01G0188900
ORGLA01G0189200 ORGLA01G0189300 ORGLA01G0189400 ORGLA01G0189500 ORGLA01G0189900 ORGLA01G0190200 ORGLA01G0190400 ORGLA01G0190600 ORGLA01G0191000 ORGLA01G0191300 ORGLA01G0191400 ORGLA01G0192100 ORGLA01G0192300 ORGLA01G0192400 ORGLA01G0192700 ORGLA01G0192800 ORGLA01G0192900 ORGLA01G0193000 ORGLA01G0193200 ORGLA01G0193300 ORGLA01G0193800 ORGLA01G0194000 ORGLA01G0194100 ORGLA01G0194200 ORGLA01G0194300
ORGLA01G0194400 ORGLA01G0194600 ORGLA01G0194700 ORGLA01G0195000 ORGLA01G0195100 ORGLA01G0195400 ORGLA01G0195500 ORGLA01G0195800 ORGLA01G0196100 ORGLA01G0196300 ORGLA01G0196400 ORGLA01G0196500 ORGLA01G0196800 ORGLA01G0197000 ORGLA01G0197200 ORGLA01G0197400 ORGLA01G0197500 ORGLA01G0197700 ORGLA01G0197800 ORGLA01G0198500 ORGLA01G0198600 ORGLA01G0198700 ORGLA01G0198900 ORGLA01G0199400 ORGLA01G0199500
ORGLA01G0199600 ORGLA01G0199700 ORGLA01G0199800 ORGLA01G0200000 ORGLA01G0200100 ORGLA01G0200200 ORGLA01G0200900 ORGLA01G0201400 ORGLA01G0201600 ORGLA01G0201800 ORGLA01G0202000 ORGLA01G0202200 ORGLA01G0202500 ORGLA01G0202900 ORGLA01G0203000 ORGLA01G0203100 ORGLA01G0203500 ORGLA01G0203700 ORGLA01G0204000 ORGLA01G0204200 ORGLA01G0204300 ORGLA01G0204400 ORGLA01G0204500 ORGLA01G0204900 ORGLA01G0205400
ORGLA01G0205700 ORGLA01G0205800 ORGLA01G0205900 ORGLA01G0206300 ORGLA01G0206500 ORGLA01G0206600 ORGLA01G0206700 ORGLA01G0206800 ORGLA01G0207100 ORGLA01G0207200 ORGLA01G0207300 ORGLA01G0207400 ORGLA01G0207600 ORGLA01G0207700 ORGLA01G0207900 ORGLA01G0208000 ORGLA01G0208100 ORGLA01G0208300 ORGLA01G0208600 ORGLA01G0208800 ORGLA01G0208900 ORGLA01G0209000 ORGLA01G0209100 ORGLA01G0209200 ORGLA01G0209500
ORGLA01G0209700 ORGLA01G0209800 ORGLA01G0210000 ORGLA01G0210300 ORGLA01G0210400 ORGLA01G0210500 ORGLA01G0210600 ORGLA01G0210800 ORGLA01G0210900 ORGLA01G0211000 ORGLA01G0211100 ORGLA01G0211200 ORGLA01G0211500 ORGLA01G0211800 ORGLA01G0212000 ORGLA01G0212900 ORGLA01G0213000 ORGLA01G0213200 ORGLA01G0213300 ORGLA01G0213600 ORGLA01G0213900 ORGLA01G0214000 ORGLA01G0214600 ORGLA01G0214700 ORGLA01G0214800
ORGLA01G0214900 ORGLA01G0215100 ORGLA01G0215600 ORGLA01G0215700 ORGLA01G0216400 ORGLA01G0216600 ORGLA01G0216700 ORGLA01G0216800 ORGLA01G0216900 ORGLA01G0217000 ORGLA01G0217300 ORGLA01G0217400 ORGLA01G0217500 ORGLA01G0217700 ORGLA01G0217800 ORGLA01G0218100 ORGLA01G0218200 ORGLA01G0218500 ORGLA01G0218600 ORGLA01G0218900 ORGLA01G0219000 ORGLA01G0219100 ORGLA01G0219300 ORGLA01G0219700 ORGLA01G0219800
ORGLA01G0220000 ORGLA01G0220200 ORGLA01G0220300 ORGLA01G0220500 ORGLA01G0220600 ORGLA01G0220700 ORGLA01G0220800 ORGLA01G0220900 ORGLA01G0221000 ORGLA01G0221200 ORGLA01G0221300 ORGLA01G0221400 ORGLA01G0221600 ORGLA01G0221700 ORGLA01G0221800 ORGLA01G0222400 ORGLA01G0222600 ORGLA01G0222700 ORGLA01G0222800 ORGLA01G0222900 ORGLA01G0223000 ORGLA01G0223200 ORGLA01G0223300 ORGLA01G0223500 ORGLA01G0223700
ORGLA01G0223900 ORGLA01G0224000 ORGLA01G0224200 ORGLA01G0224600 ORGLA01G0224700 ORGLA01G0224800 ORGLA01G0224900 ORGLA01G0225100 ORGLA01G0225300 ORGLA01G0225700 ORGLA01G0225800 ORGLA01G0226100 ORGLA01G0226200 ORGLA01G0226300 ORGLA01G0226400 ORGLA01G0226500 ORGLA01G0226600 ORGLA01G0226700 ORGLA01G0227000 ORGLA01G0227100 ORGLA01G0227200 ORGLA01G0227400 ORGLA01G0227600 ORGLA01G0227900 ORGLA01G0228200
ORGLA01G0228800 ORGLA01G0229800 ORGLA01G0230100 ORGLA01G0230300 ORGLA01G0230400 ORGLA01G0230700 ORGLA01G0231000 ORGLA01G0231100 ORGLA01G0231900 ORGLA01G0232000 ORGLA01G0232100 ORGLA01G0232200 ORGLA01G0232600 ORGLA01G0232700 ORGLA01G0233200 ORGLA01G0233300 ORGLA01G0233400 ORGLA01G0233500 ORGLA01G0233700 ORGLA01G0233800 ORGLA01G0233900 ORGLA01G0234000 ORGLA01G0234200 ORGLA01G0234300 ORGLA01G0234400
ORGLA01G0234500 ORGLA01G0234700 ORGLA01G0234900 ORGLA01G0235100 ORGLA01G0235300 ORGLA01G0235400 ORGLA01G0235700 ORGLA01G0235900 ORGLA01G0236200 ORGLA01G0236900 ORGLA01G0237100 ORGLA01G0237200 ORGLA01G0237700 ORGLA01G0237800 ORGLA01G0237900 ORGLA01G0238000 ORGLA01G0238400 ORGLA01G0238700 ORGLA01G0239300 ORGLA01G0239400 ORGLA01G0239600 ORGLA01G0239700 ORGLA01G0239800 ORGLA01G0240800 ORGLA01G0240900
ORGLA01G0241200 ORGLA01G0241300 ORGLA01G0241500 ORGLA01G0242000 ORGLA01G0242400 ORGLA01G0242800 ORGLA01G0243100 ORGLA01G0243200 ORGLA01G0243300 ORGLA01G0243700 ORGLA01G0243900 ORGLA01G0244000 ORGLA01G0244200 ORGLA01G0244300 ORGLA01G0244500 ORGLA01G0244600 ORGLA01G0244700 ORGLA01G0244800 ORGLA01G0244900 ORGLA01G0245100 ORGLA01G0245200 ORGLA01G0245300 ORGLA01G0245400 ORGLA01G0245500 ORGLA01G0245600
ORGLA01G0245700 ORGLA01G0245900 ORGLA01G0246000 ORGLA01G0246200 ORGLA01G0246300 ORGLA01G0246400 ORGLA01G0246500 ORGLA01G0246700 ORGLA01G0246900 ORGLA01G0247000 ORGLA01G0247100 ORGLA01G0247200 ORGLA01G0247300 ORGLA01G0247400 ORGLA01G0247500 ORGLA01G0247900 ORGLA01G0248100 ORGLA01G0248200 ORGLA01G0248600 ORGLA01G0248700 ORGLA01G0248900 ORGLA01G0249000 ORGLA01G0249100 ORGLA01G0249600 ORGLA01G0249800
ORGLA01G0250200 ORGLA01G0250300 ORGLA01G0250400 ORGLA01G0250700 ORGLA01G0250800 ORGLA01G0250900 ORGLA01G0251000 ORGLA01G0251200 ORGLA01G0251300 ORGLA01G0251400 ORGLA01G0251500 ORGLA01G0251900 ORGLA01G0252200 ORGLA01G0252300 ORGLA01G0252900 ORGLA01G0253100 ORGLA01G0253200 ORGLA01G0253300 ORGLA01G0253500 ORGLA01G0253600 ORGLA01G0253700 ORGLA01G0253800 ORGLA01G0254000 ORGLA01G0254200 ORGLA01G0254400
ORGLA01G0255000 ORGLA01G0255100 ORGLA01G0255200 ORGLA01G0255500 ORGLA01G0255700 ORGLA01G0255900 ORGLA01G0256000 ORGLA01G0256200 ORGLA01G0256300 ORGLA01G0256400 ORGLA01G0256700 ORGLA01G0257000 ORGLA01G0257200 ORGLA01G0257300 ORGLA01G0258000 ORGLA01G0258500 ORGLA01G0258600 ORGLA01G0259000 ORGLA01G0259100 ORGLA01G0259200 ORGLA01G0259300 ORGLA01G0259400 ORGLA01G0259500 ORGLA01G0260100 ORGLA01G0260200
ORGLA01G0260300 ORGLA01G0260400 ORGLA01G0260600 ORGLA01G0260700 ORGLA01G0260800 ORGLA01G0261000 ORGLA01G0261100 ORGLA01G0261300 ORGLA01G0261400 ORGLA01G0261500 ORGLA01G0261700 ORGLA01G0261800 ORGLA01G0261900 ORGLA01G0262000 ORGLA01G0262100 ORGLA01G0262200 ORGLA01G0262300 ORGLA01G0262500 ORGLA01G0262600 ORGLA01G0262700 ORGLA01G0262800 ORGLA01G0263000 ORGLA01G0263300 ORGLA01G0263600 ORGLA01G0263900
ORGLA01G0264000 ORGLA01G0264100 ORGLA01G0264400 ORGLA01G0264500 ORGLA01G0264600 ORGLA01G0264900 ORGLA01G0265000 ORGLA01G0265100 ORGLA01G0265800 ORGLA01G0266100 ORGLA01G0266400 ORGLA01G0266500 ORGLA01G0266600 ORGLA01G0266900 ORGLA01G0267000 ORGLA01G0267100 ORGLA01G0267200 ORGLA01G0267300 ORGLA01G0268100 ORGLA01G0268400 ORGLA01G0268800 ORGLA01G0269100 ORGLA01G0269200 ORGLA01G0269400 ORGLA01G0269500
ORGLA01G0269800 ORGLA01G0269900 ORGLA01G0270100 ORGLA01G0270300 ORGLA01G0270400 ORGLA01G0270500 ORGLA01G0270600 ORGLA01G0271000 ORGLA01G0271300 ORGLA01G0271400 ORGLA01G0271700 ORGLA01G0272100 ORGLA01G0272400 ORGLA01G0272500 ORGLA01G0272600 ORGLA01G0273000 ORGLA01G0273500 ORGLA01G0273600 ORGLA01G0273700 ORGLA01G0273800 ORGLA01G0274100 ORGLA01G0274300 ORGLA01G0274400 ORGLA01G0274500 ORGLA01G0274600
ORGLA01G0274900 ORGLA01G0275200 ORGLA01G0275400 ORGLA01G0275500 ORGLA01G0275700 ORGLA01G0276000 ORGLA01G0276100 ORGLA01G0276200 ORGLA01G0276300 ORGLA01G0276400 ORGLA01G0277700 ORGLA01G0277800 ORGLA01G0277900 ORGLA01G0278000 ORGLA01G0278100 ORGLA01G0278500 ORGLA01G0278800 ORGLA01G0278900 ORGLA01G0279100 ORGLA01G0279200 ORGLA01G0279500 ORGLA01G0279600 ORGLA01G0279700 ORGLA01G0279800 ORGLA01G0280000
ORGLA01G0280600 ORGLA01G0281000 ORGLA01G0281100 ORGLA01G0281200 ORGLA01G0281300 ORGLA01G0281400 ORGLA01G0281900 ORGLA01G0282100 ORGLA01G0282300 ORGLA01G0282400 ORGLA01G0282500 ORGLA01G0282600 ORGLA01G0282700 ORGLA01G0282800 ORGLA01G0282900 ORGLA01G0283000 ORGLA01G0283200 ORGLA01G0283500 ORGLA01G0283800 ORGLA01G0284000 ORGLA01G0284100 ORGLA01G0284600 ORGLA01G0284700 ORGLA01G0284900 ORGLA01G0285300
ORGLA01G0285600 ORGLA01G0285800 ORGLA01G0285900 ORGLA01G0286000 ORGLA01G0286200 ORGLA01G0286400 ORGLA01G0286700 ORGLA01G0286900 ORGLA01G0287200 ORGLA01G0287500 ORGLA01G0287600 ORGLA01G0287700 ORGLA01G0287800 ORGLA01G0287900 ORGLA01G0288000 ORGLA01G0288200 ORGLA01G0288300 ORGLA01G0288400 ORGLA01G0288900 ORGLA01G0289000 ORGLA01G0289300 ORGLA01G0289500 ORGLA01G0289600 ORGLA01G0289900 ORGLA01G0290100
ORGLA01G0290200 ORGLA01G0290300 ORGLA01G0291300 ORGLA01G0291500 ORGLA01G0291800 ORGLA01G0292000 ORGLA01G0292100 ORGLA01G0292200 ORGLA01G0292300 ORGLA01G0292400 ORGLA01G0292500 ORGLA01G0292700 ORGLA01G0292900 ORGLA01G0293000 ORGLA01G0293200 ORGLA01G0293400 ORGLA01G0293800 ORGLA01G0293900 ORGLA01G0294000 ORGLA01G0294100 ORGLA01G0294200 ORGLA01G0294600 ORGLA01G0294800 ORGLA01G0295200 ORGLA01G0295300
ORGLA01G0295600 ORGLA01G0295700 ORGLA01G0295800 ORGLA01G0295900 ORGLA01G0296100 ORGLA01G0296200 ORGLA01G0296400 ORGLA01G0296700 ORGLA01G0296900 ORGLA01G0297000 ORGLA01G0297200 ORGLA01G0297300 ORGLA01G0297400 ORGLA01G0297500 ORGLA01G0297600 ORGLA01G0297700 ORGLA01G0297800 ORGLA01G0297900 ORGLA01G0298000 ORGLA01G0298100 ORGLA01G0298300 ORGLA01G0298800 ORGLA01G0298900 ORGLA01G0299100 ORGLA01G0299200
ORGLA01G0299300 ORGLA01G0299400 ORGLA01G0299500 ORGLA01G0299700 ORGLA01G0299900 ORGLA01G0300000 ORGLA01G0300200 ORGLA01G0300700 ORGLA01G0300800 ORGLA01G0300900 ORGLA01G0301100 ORGLA01G0301200 ORGLA01G0301800 ORGLA01G0302100 ORGLA01G0302300 ORGLA01G0302400 ORGLA01G0302700 ORGLA01G0302800 ORGLA01G0302900 ORGLA01G0303300 ORGLA01G0303500 ORGLA01G0303700 ORGLA01G0303800 ORGLA01G0304100 ORGLA01G0304200
